# Starch and sucrose metabolism - Flagellimonas alginilytica
KEGG pathway faj00500
Organism: Flagellimonas alginilytica (Prokaryotes > Bacteria > Bacteroidota > Flagellimonas)
Projected from a reference pathway through KEGG orthologs, so not all of it need apply to this organism.
Only part of this genome's gene assignments is listed here.
Class: Metabolism > Carbohydrate metabolism

Reactions
  Amylose <=> Starch (R02110, EC 2.4.1.18). Catalysed by 1,4-alpha-glucan branching enzyme: glgB (ABTP35_12340).
  D-Glucose 1-phosphate <=> D-Glucose 6-phosphate (R08639, EC 5.4.2.2). Catalysed by phosphoglucomutase: ABTP35_00310.
  D-Glucose => D-Glucose 6-phosphate. ATP + D-Glucose <=> ADP + D-Glucose 6-phosphate (R00299, EC 2.7.1.2). Catalysed by glucokinase: ABTP35_13830.
  D-Glucose 6-phosphate <=> D-Fructose 6-phosphate (R00771, EC 5.3.1.9). Catalysed by glucose-6-phosphate isomerase: pgi (ABTP35_05510).
  Cellobiose => D-Glucose. Cellobiose + H2O <=> 2 D-Glucose (R00306, EC 3.2.1.21). Catalysed by beta-glucosidase: bglX (ABTP35_01810).
  Cellodextrin => Cellobiose + D-Glucose. Cellodextrin + (n-2) H2O <=> (n-2) D-Glucose + Cellobiose (R02887, EC 3.2.1.21). Catalysed by beta-glucosidase: bglX.
  Maltose => D-Glucose. Maltose + H2O <=> 2 D-Glucose (R00028, EC 3.2.1.20). Catalysed by alpha-glucosidase: ABTP35_12345.
  Sucrose => D-Glucose + D-Fructose. Sucrose + H2O <=> D-Fructose + D-Glucose (R00801, EC 3.2.1.20). Catalysed by alpha-glucosidase: ABTP35_12345.
  beta-D-Glucoside => D-Glucose. beta-D-Glucoside + H2O <=> D-Glucose + ROH (R03527, EC 3.2.1.21). Catalysed by beta-glucosidase: bglX.
